A KEGG organism pathway
Organism: Streptomyces stoeckheimensis (Prokaryotes > Bacteria > Actinomycetota > Streptomyces)
Genes are placed on KEGG's reference pathway by orthology. The organism may not use every step.
Only part of this genome's gene assignments is listed here.

Genes:
- ligA (ACE1OC_12705): DNA ligase (NAD+) [K01972; EC 6.5.1.2]
- ligA (ACE1OC_38220): DNA ligase (NAD+) [K01972; EC 6.5.1.2]
- ligA (ACE1OC_40195): DNA ligase (NAD+) [K01972; EC 6.5.1.2]
- polA (ACE1OC_30335): DNA polymerase I [K02335; EC 2.7.7.7]
- ACE1OC_35250: uracil-DNA glycosylase [K03648; EC 3.2.2.27]
- mug (ACE1OC_34195): double-stranded uracil-DNA glycosylase [K03649; EC 3.2.2.28]
- nth (ACE1OC_18705): endonuclease III [K10773; EC 3.2.2.-, 4.2.99.18]

Name of this pathway: Base excision repair - Streptomyces stoeckheimensis
KEGG pathway ssto03410
Class: Genetic Information Processing > Replication and repair
